Organism: Calidifontibacter indicus. Proteins placed by automatic annotation (unreviewed entries).

Sub-pathway: N-formimidoyl-L-glutamate from L-histidine
Step 1 of 3: histidine ammonia-lyase (EC 4.3.1.3). Genes: DFJ65_0134 (A0A3D9UMJ2)
  L-histidine = trans-urocanate + NH4(+) [RHEA:21232]
Step 2 of 3: urocanate hydratase (EC 4.2.1.49). Genes: hutU (DFJ65_0133, A0A3D9UIQ2)
  4-imidazolone-5-propanoate = trans-urocanate + H2O [RHEA:13101]
Step 3 of 3: imidazolonepropionase (EC 3.5.2.7). Genes: hutI (DFJ65_0128, A0A3D9UT74)
  4-imidazolone-5-propanoate + H2O = N-formimidoyl-L-glutamate [RHEA:23660]

Pathway: L-histidine degradation into L-glutamate (amino-acid degradation) in Calidifontibacter indicus.
